Chorismate biosynthesis in Sanguibacter keddieii DSM 10542

Class: Metabolic intermediate biosynthesis. Proteins placed by automatic annotation (unreviewed entries).

Sub-pathway: chorismate from D-erythrose 4-phosphate and phosphoenolpyruvate
Step 1 of 7: 3-deoxy-7-phosphoheptulonate synthase (EC 2.5.1.54). Genes: Sked_15810 (D1BG05), Sked_04790 (D1BKG4)
  D-erythrose 4-phosphate + phosphoenolpyruvate + H2O = 7-phospho-2-dehydro-3-deoxy-D-arabino-heptonate + phosphate [RHEA:14717]
Step 2 of 7: 3-dehydroquinate synthase (EC 4.2.3.4). Genes: aroB (Sked_17870, D1BGZ4)
  7-phospho-2-dehydro-3-deoxy-D-arabino-heptonate = 3-dehydroquinate + phosphate [RHEA:21968]
Step 3 of 7: 3-dehydroquinate dehydratase (EC 4.2.1.10). Genes: aroQ (Sked_17900, D1BGZ7)
  3-dehydroquinate = 3-dehydroshikimate + H2O [RHEA:21096]
Step 5 of 7: shikimate kinase (EC 2.7.1.71). Genes: aroK (Sked_17860, D1BGZ3)
  shikimate + ATP = 3-phosphoshikimate + ADP + H(+) [RHEA:13121]
Step 6 of 7: 3-phosphoshikimate 1-carboxyvinyltransferase (EC 2.5.1.19). Genes: aroA (Sked_09470, D1BCP9)
  3-phosphoshikimate + phosphoenolpyruvate = 5-O-(1-carboxyvinyl)-3-phosphoshikimate + phosphate [RHEA:21256]
Step 7 of 7: chorismate synthase (EC 4.2.3.5). Genes: aroC (Sked_17850, D1BGZ2)
  5-O-(1-carboxyvinyl)-3-phosphoshikimate = chorismate + phosphate [RHEA:21020]
